# Nutrient uptake > metal homeostasis > iron > regulation > signal transduction factor (PRI1)

Organism: Lactuca sativa
Source: MapMan bin assignment (PLAZA 5.0)

Genes assigned to this bin (6):
- Lsat_1_v5_gn_4_57480
- Lsat_1_v5_gn_5_5640
- Lsat_1_v5_gn_6_92040
- Lsat_1_v5_gn_7_108280
- Lsat_1_v5_gn_7_18241
- Lsat_1_v5_gn_8_129501

Identifier: 25.4.2.1.2
Parent bin: Nutrient uptake > metal homeostasis > iron > regulation
